Peptidoglycan recycling in Parahaliea aestuarii

Class: Cell wall biogenesis. Proteins placed by automatic annotation (unreviewed entries).

Member: anhydro-N-acetylmuramic acid kinase (EC 2.7.1.170). Genes: anmK (FVW59_18330, A0A5C8ZPE2)
  1,6-anhydro-N-acetyl-beta-muramate + ATP + H2O = N-acetyl-D-muramate 6-phosphate + ADP + H(+) [RHEA:24952]
Member: UDP-N-acetylmuramate L-alanyl-gamma-D-glutamyl-meso-2,6-diaminoheptanedioate ligase (EC 6.3.2.45). Genes: mpl (FVW59_02740, A0A5C9A1U1)
  UDP-N-acetyl-alpha-D-muramate + L-alanyl-gamma-D-glutamyl-meso-2,6-diaminopimelate + ATP = UDP-N-acetyl-alpha-D-muramoyl-L-alanyl-gamma-D-glutamyl-meso-2,6-diaminopimelate + ADP + phosphate + H(+) [RHEA:29563]
